Phosphate and sulfur in Bartonella apis BBC0122
Subsystem of EMBL GEMs Bartonella apis BBC0122, a genome-scale metabolic model of Bartonella apis BBC0122. It holds 3 reactions and 1 gene.
The model file names no subsystems; reactions are grouped by the subsystem or pathway that their identifiers have in BiGG, VMH, KEGG or MetaCyc, so a group may be only a fragment of its pathway.

1. FmnRD dependent monooxygenase  methanesulfonate (FDMO_1)
   Methanesulfonate + O2 + Flavin mononucleotide reduced → Formaldehyde + FMN + H+ + H2O + Sulfite  (cytosol)
   Genes: WP_077993668.1

2. FMN dependent monooxygenase  hexanesulfonate (FDMO3_1)
   O2 + Flavin mononucleotide reduced + Hexanesulfonate → FMN + H+ + H2O + Sulfite + Hexanal  (cytosol)
   Genes: WP_077993668.1

3. FMN dependent monooxygenase  taurine (FDMO4_1)
   O2 + Taurine + Flavin mononucleotide reduced → FMN + H+ + H2O + Sulfite + Aminoacetaldehyde  (cytosol)
   Genes: WP_077993668.1